One subsystem of Path2Models BMID000000142276, a genome-scale metabolic model of Dictyostelium purpureum: 23 reactions and 17 genes.
The model assigns no subsystems; reactions are grouped by the KEGG pathway of their KEGG reaction, so a group may be only a fragment of its pathway. Arrows are two-way because the pipeline did not curate directions.

1. (S)-3-Hydroxybutanoyl-CoA hydro-lyase, EC 4.2.1.-, 4.2.1.116, 4.2.1.17, 4.2.1.55
   H2O + crotonoyl-CoA(4-) <=> (S)-3-hydroxybutanoyl-CoA(4-)  (intracellular)
   Genes: DICPUDRAFT_54444

2. (S)-3-Hydroxybutanoyl-CoA:NAD+ oxidoreductase, EC 1.1.1.157, 1.1.1.211, 1.1.1.35
   H(+) + NADH(2-) + acetoacetyl-CoA(4-) <=> (S)-3-hydroxybutanoyl-CoA(4-) + NAD(+)  (intracellular)
   Genes: DICPUDRAFT_81401

3. 2-oxoadipate dehydrogenase complex, EC 1.2.1.52, 1.2.4.2, 1.8.1.4, 2.3.1.61
   CoA + 2-oxoadipate(2-) + NAD(+) <=> NADH(2-) + CO(2) + glutaryl-CoA(5-)  (intracellular)
   Genes: DICPUDRAFT_56740

4. Glutaryl-CoA:(acceptor) 2,3-oxidoreductase (decarboxylating), EC 1.3.8.6, 1.3.99.7
   CO(2) + crotonoyl-CoA(4-) + a reduced electron-transfer flavoprotein <=> Electron-transferring flavoprotein + glutaryl-CoA(5-)  (intracellular)
   Genes: DICPUDRAFT_97570

5. 2-Amino-3-carboxymuconate semialdehyde carboxy-lyase, EC 4.1.1.45
   2 H(+) + cis,cis-2-amino-3-(3-oxoprop-1-enyl)but-2-enedioate <=> CO(2) + 2-aminomuconic 6-semialdehyde  (intracellular)
   Genes: DICPUDRAFT_92803

6. Indole-3-acetaldehyde:NAD+ oxidoreductase, EC 1.2.1.3
   H2O + indole-3-acetaldehyde + NAD(+) <=> 2 H(+) + NADH(2-) + indole-3-acetate  (intracellular)
   Genes: DICPUDRAFT_151785

7. 5-Hydroxyindoleacetaldehyde:NAD+ oxidoreductase, EC 1.2.1.3
   2 H(+) + NADH(2-) + (5-hydroxyindol-3-yl)acetate <=> (5-hydroxyindol-3-yl)acetaldehyde + H2O + NAD(+)  (intracellular)
   Genes: DICPUDRAFT_151785

8. 5-Hydroxytryptamine:oxygen oxidoreductase(deaminating)(flavin-containing), EC 1.4.3.21, 1.4.3.22, 1.4.3.4
   H(+) + H2O + serotonin + dioxygen <=> H(+) + (5-hydroxyindol-3-yl)acetaldehyde + NH4(+) + hydrogen peroxide  (intracellular)
   Genes: DICPUDRAFT_50048

9. 5-hydroxyindoleacetaldehyde:oxygen oxidoreductase, EC 1.2.3.1
   H(+) + (5-hydroxyindol-3-yl)acetate + hydrogen peroxide <=> (5-hydroxyindol-3-yl)acetaldehyde + H2O + dioxygen  (intracellular)
   Genes: DICPUDRAFT_151785

10. R02670, EC 1.11.1.21, 1.11.1.6
   2 H(+) + 2 hydrogen peroxide + 2 superoxide + Cinnavalininate <=> 2 3-hydroxyanthranilate + 4 dioxygen  (intracellular)
   Genes: DICPUDRAFT_50656 or DICPUDRAFT_97663

11. 3-Hydroxyanthranilate:oxygen 3,4-oxidoreductase (decyclizing), EC 1.13.11.6
   H(+) + cis,cis-2-amino-3-(3-oxoprop-1-enyl)but-2-enedioate <=> 3-hydroxyanthranilate + dioxygen  (intracellular)
   Genes: DICPUDRAFT_58919

12. 3-Hydroxy-L-kynurenine hydrolase, EC 3.7.1.3
   H2O + 3-hydroxy-L-kynurenine zwitterion <=> H(+) + L-alanine zwitterion + 3-hydroxyanthranilate  (intracellular)
   Genes: DICPUDRAFT_74692

13. Formylkynurenine hydrolase, EC 3.7.1.3
   H(+) + N-formylanthranilate + L-alanine zwitterion <=> N-formyl-L-kynurenine zwitterion + H2O  (intracellular)
   Genes: DICPUDRAFT_74692

14. L-tryptophan:oxygen 2,3-oxidoreductase (decyclizing), EC 1.13.11.11, 1.13.11.52
   dioxygen + L-tryptophan zwitterion <=> N-formyl-L-kynurenine zwitterion  (intracellular)
   Genes: DICPUDRAFT_89494

15. L-Kynurenine hydrolase, EC 3.7.1.3
   H2O + L-kynurenine zwitterion <=> H(+) + anthranilate + L-alanine zwitterion  (intracellular)
   Genes: DICPUDRAFT_74692

16. 5-Hydroxykynurenamine:oxygen oxidoreductase(deaminating)(flavin-containing), EC 1.4.3.4
   H2O + 5-hydroxykynurenamine + dioxygen <=> NH4(+) + H2O + hydrogen peroxide + quinoline-4,6-diol  (intracellular)
   Genes: DICPUDRAFT_50048

17. 3-Hydroxykynurenamine:oxygen oxidoreductase(deaminating)(flavin-containing), EC 1.4.3.4
   dioxygen + 3-Hydroxykynurenamine <=> NH4(+) + hydrogen peroxide + quinoline-4,8-diol  (intracellular)
   Genes: DICPUDRAFT_50048

18. Tryptamine:oxygen oxidoreductase(deaminating), EC 1.4.3.21, 1.4.3.22, 1.4.3.4
   H(+) + H2O + dioxygen + tryptaminium <=> H(+) + NH4(+) + hydrogen peroxide + indole-3-acetaldehyde  (intracellular)
   Genes: DICPUDRAFT_50048

19. 2-aminomuconate aminohydrolase, EC 3.5.99.5
   H(+) + H2O + 2-Aminomuconate <=> H(+) + NH4(+) + (3E)-2-oxohex-3-enedioate  (intracellular)
   Genes: DICPUDRAFT_29711

20. L-Kynurenine,NADPH:oxygen oxidoreductase (3-hydroxylating), EC 1.14.13.9
   H2O + NADP(+) + 3-hydroxy-L-kynurenine zwitterion <=> H(+) + L-kynurenine zwitterion + dioxygen + NADPH  (intracellular)
   Genes: DICPUDRAFT_48629

21. L-Kynurenine:2-oxoglutarate aminotransferase, EC 2.6.1.7
   2-oxoglutarate + L-kynurenine zwitterion <=> 4-(2-aminophenyl)-2,4-dioxobutanoate + L-glutamate  (intracellular)
   Genes: DICPUDRAFT_37021 or DICPUDRAFT_78310

22. 3-Hydroxy-L-kynurenine:2-oxoglutarate aminotransferase, EC 2.6.1.7
   2-oxoglutarate + 3-hydroxy-L-kynurenine zwitterion <=> 4-(2-amino-3-hydroxyphenyl)-2,4-dioxobutanoate + L-glutamate  (intracellular)
   Genes: DICPUDRAFT_37021 or DICPUDRAFT_78310

23. Acetyl-CoA:acetyl-CoA C-acetyltransferase, EC 2.3.1.16, 2.3.1.9
   CoA + acetoacetyl-CoA(4-) <=> 2 acetyl-CoA(4-)  (intracellular)
   Genes: DICPUDRAFT_41631

Subsystem: Tryptophan metabolism